Organism: Paralysiella testudinis. Proteins placed by automatic annotation (unreviewed entries).

Sub-pathway: pyridoxine 5'-phosphate from D-erythrose 4-phosphate
Step 3 of 5: phosphoserine transaminase (EC 2.6.1.52). Genes: serC (JQU52_08955, A0A892ZDY7)
  4-(phosphooxy)-L-threonine + 2-oxoglutarate = (R)-3-hydroxy-2-oxo-4-phosphooxybutanoate + L-glutamate [RHEA:16573]
  O-phospho-L-serine + 2-oxoglutarate = 3-phosphooxypyruvate + L-glutamate [RHEA:14329]
Step 4 of 5: 4-hydroxythreonine-4-phosphate dehydrogenase (EC 1.1.1.262). Genes: pdxA (JQU52_05235, A0A892ZPN8)
  4-(phosphooxy)-L-threonine + NAD(+) = 3-amino-2-oxopropyl phosphate + CO2 + NADH [RHEA:32275]
Step 5 of 5: pyridoxine 5'-phosphate synthase (EC 2.6.99.2). Genes: pdxJ (JQU52_11600, A0A892ZHP0)
  3-amino-2-oxopropyl phosphate + 1-deoxy-D-xylulose 5-phosphate = pyridoxine 5'-phosphate + phosphate + 2 H2O + H(+) [RHEA:15265]

Pathway: pyridoxine 5'-phosphate biosynthesis (cofactor biosynthesis) in Paralysiella testudinis.
